SRR22360817_bin.21 (ParkinsonLab/Chicken_microbiome): glycine betaine degradation III
Organism: Candidatus Gallimonas intestinavium
3 reactions and 2 genes.

1. L-serine ammonia-lyase (rxn00165_c0), EC 4.3.1.19, 4.2.1.16
   L-Serine -> NH3 + Pyruvate  (cytosol)
   Genes: k141_35656_518_1699

2. 5,10-Methylenetetrahydrofolate:glycine hydroxymethyltransferase (rxn00692_c0), EC 2.1.2.1
   H2O + Glycine + 5-10-Methylenetetrahydrofolate <-> L-Serine + Tetrahydrofolate  (cytosol)
   Genes: k141_151965_5302_4289

3. 5,10-methylenetetrahydromethanopterin:glycine hydroxymethyltransferase (rxn15964_c0), EC 2.1.2.1
   L-Serine + H4MPT -> H2O + Glycine + 5,10-Methylenetetrahydromethanopterin  (cytosol)
   Genes: k141_151965_5302_4289 Closed in the default model.

Genes: k141_35656_518_1699, k141_151965_5302_4289